Organism: Capsicum annuum
Source: MapMan bin assignment (PLAZA 5.0)

Basal transcription factor (7):
CAN.G108.31, CAN.G219.72, CAN.G65.124, CAN.G732.31, CAN.G9.10, CAN.G900.50, CAN.G992.26

Transcription factor (36):
CAN.G1010.20 CAN.G1049.10 CAN.G1057.22 CAN.G1180.2 CAN.G1180.3 CAN.G1202.19 CAN.G1239.14 CAN.G1366.7 CAN.G1366.8 CAN.G1412.8 CAN.G1530.5 CAN.G1580.1 CAN.G1580.2 CAN.G1791.1 CAN.G1791.2 CAN.G1791.3 CAN.G1791.4 CAN.G1804.3 CAN.G1869.1 CAN.G1869.2 CAN.G1869.3 CAN.G303.16 CAN.G322.130 CAN.G347.3 CAN.G362.14
CAN.G430.3 CAN.G44.9 CAN.G473.79 CAN.G489.2 CAN.G492.42 CAN.G532.97 CAN.G574.33 CAN.G655.1 CAN.G681.4 CAN.G790.4 CAN.G809.32

MapMan bin: RNA biosynthesis > organelle machinery > transcriptional regulation
Identifier: 15.6.2
Parent bin: RNA biosynthesis > organelle machinery
Child terms with annotated genes: RNA biosynthesis > organelle machinery > transcriptional regulation > basal transcription factor (Sigma) (7); RNA biosynthesis > organelle machinery > transcriptional regulation > transcription factor (mTERF) (36)
